L-leucine biosynthesis in Methylobacterium pseudosasicola

Class: Amino-acid biosynthesis. Proteins placed by automatic annotation (unreviewed entries).

Sub-pathway: L-leucine from 3-methyl-2-oxobutanoate
Step 1 of 4: 2-isopropylmalate synthase (EC 2.3.3.13). Genes: leuA (SAMN05192568_1015104, A0A1I4M4V3)
  3-methyl-2-oxobutanoate + acetyl-CoA + H2O = (2S)-2-isopropylmalate + CoA + H(+) [RHEA:21524]
Step 2 of 4: 3-isopropylmalate dehydratase (EC 4.2.1.33). Genes: leuD (SAMN05192568_1010108, A0A1I4KG74), leuC (SAMN05192568_102551, A0A1I4PM33)
  (2R,3S)-3-isopropylmalate = (2S)-2-isopropylmalate [RHEA:32287]
Step 3 of 4: 3-isopropylmalate dehydrogenase (EC 1.1.1.85). Genes: leuB (SAMN05192568_1015105, A0A1I4M533), SAMN05192568_102614 (A0A1I4PSQ8)
  (2R,3S)-3-isopropylmalate + NAD(+) = 4-methyl-2-oxopentanoate + CO2 + NADH [RHEA:32271]
Step 4 of 4: branched-chain-amino-acid transaminase (EC 2.6.1.42). Genes: SAMN05192568_101878 (A0A1I4MVS2)
  L-valine + 2-oxoglutarate = 3-methyl-2-oxobutanoate + L-glutamate [RHEA:24813]
  L-isoleucine + 2-oxoglutarate = (S)-3-methyl-2-oxopentanoate + L-glutamate [RHEA:24801]
  L-leucine + 2-oxoglutarate = 4-methyl-2-oxopentanoate + L-glutamate [RHEA:18321]
